Streptomyces sp. NA02950
========================

Carbohydrate-active enzymes of this genome, by CAZy family (locus or protein name [GenBank protein]).
Taxonomy ID: 2742137
Lineage: cellular organisms; Bacteria; Bacillati; Actinomycetota; Actinomycetes; Kitasatosporales; Streptomycetaceae; Streptomyces; unclassified Streptomyces
Glycoside Hydrolases (GH) in 97 proteins; GlycosylTransferases (GT) in 67 proteins; Polysaccharide Lyases (PL) in 3 proteins; Carbohydrate Esterases (CE) in 8 proteins; Auxiliary Activitys (AA) in 3 proteins; Carbohydrate-Binding Modules (CBM) in 32 proteins

GH1
  HUT19_26320 [QKV94828.1]
GH2
  HUT19_06915 [QKV91512.1]
GH2+CBMnc+GH2
  HUT19_08485 [QKV97489.1]
GH3
  HUT19_26510 [QKV94860.1]
  HUT19_03700 [QKV90954.1]
  HUT19_13480 [QKV92636.1]
  HUT19_36445 [QKV96511.1]
  HUT19_28215 [QKV95144.1]
GH4
  HUT19_27020 [QKV97847.1]
  HUT19_04555 [QKV91099.1]
GH5
  HUT19_38360 [QKV96844.1]
  HUT19_34960 (fragment) [QKV96279.1]
  HUT19_22095 [QKV94118.1]
GH6
  HUT19_41755 [QKV98341.1]
  HUT19_09620 (fragment) [QKV97512.1]
  HUT19_25870 [QKV94753.1]
  HUT19_22085 [QKV94116.1]
GH8
  HUT19_22020 [QKV94105.1]
GH9
  HUT19_40430 [QKV98126.1]
  HUT19_35395 [QKV98022.1]
  HUT19_04425 [QKV91076.1]
GH13
  HUT19_28845 [QKV97888.1]
  HUT19_18265 [QKV93471.1]
  HUT19_12535 (TreS) [QKV92475.1]
  HUT19_09875 (TreY) [QKV92014.1]
  HUT19_38575 [QKV96881.1]
  HUT19_29495 [QKV95352.1]
  HUT19_29475 [QKV95348.1]
  HUT19_12530 [QKV92474.1]
GH15
  HUT19_03720 [QKV90957.1]
  HUT19_36775 [QKV96568.1]
  HUT19_31575 [QKV95723.1]
  HUT19_31255 [QKV95672.1]
GH16+CBM6
  HUT19_01105 [QKV90544.1]
GH18
  HUT19_14560 [QKV97606.1]
  HUT19_14375 [QKV92795.1]
  HUT19_07040 [QKV91533.1]
  HUT19_26310 [QKV94826.1]
GH20
  HUT19_25425 [QKV94677.1]
  HUT19_24130 [QKV94463.1]
  HUT19_26410 [QKV94841.1]
GH23
  HUT19_26890 [QKV97842.1]
  HUT19_18435 [QKV93503.1]
  HUT19_28530 [QKV95193.1]
GH25
  HUT19_12445 [QKV97563.1]
  HUT19_13190 [QKV92586.1]
  HUT19_38025 [QKV96784.1]
GH27+CBM51
  HUT19_06465 [QKV91432.1]
GH29
  HUT19_09520 [QKV91953.1]
GH31
  HUT19_05790 [QKV91311.1]
GH33
  HUT19_08710 [QKV91811.1]
  HUT19_29215 [QKV95304.1]
GH35
  HUT19_36305 [QKV96495.1]
GH36
  HUT19_02810 [QKV90802.1]
  HUT19_08285 [QKV91744.1]
GH38
  HUT19_09685 [QKV91982.1]
  HUT19_38350 [QKV96842.1]
GH46
  HUT19_08215 [QKV91734.1]
GH55
  HUT19_37090 [QKV96626.1]
GH59
  HUT19_34755 (fragment) [QKV98001.1]
GH63
  HUT19_27785 [QKV97863.1]
GH64
  HUT19_31565 [QKV95721.1]
GH65
  HUT19_38700 [QKV96902.1]
  HUT19_04605 [QKV91109.1]
  HUT19_01455 [QKV90595.1]
GH65+CBM32
  HUT19_26475 [QKV94854.1]
GH77
  HUT19_27065 (MalQ) [QKV94954.1]
GH84
  HUT19_03345 [QKV97375.1]
GH84+CBM32
  HUT19_27055 [QKV94952.1]
GH85
  HUT19_38355 [QKV96843.1]
GH89+CBM108
  HUT19_29515 [QKV95356.1]
GH92
  HUT19_10220 [QKV92071.1]
GH101
  HUT19_36300 [QKV98037.1]
GH109
  HUT19_03775 [QKV90967.1]
GH114
  HUT19_30410 [QKV95520.1]
GH127
  HUT19_38615 [QKV96889.1]
GH178
  HUT19_28735 [QKV95230.1]
GH184
  HUT19_14000 [QKV92727.1]
GHnc
  HUT19_41040 [QKV98142.1]
  HUT19_00180 [QKV97305.1]
  HUT19_14460 [QKV92810.1]
  HUT19_31420 [QKV95700.1]
  HUT19_30630 [QKV95559.1]
  HUT19_13805 [QKV92692.1]
GHnc+CBM50
  HUT19_24620 [QKV94545.1]
  HUT19_38345 [QKV96841.1]
  HUT19_38120 [QKV96801.1]
  HUT19_24615 [QKV94544.1]
  HUT19_04505 [QKV91091.1]
GT1
  HUT19_35075 [QKV96297.1]
  HUT19_04110 [QKV91022.1]
  HUT19_09820 (MgT) [QKV92004.1]
GT2
  HUT19_26345 [QKV97834.1]
  HUT19_40130 [QKV97127.1]
  HUT19_07010 [QKV97452.1]
  HUT19_18865 [QKV93565.1]
  HUT19_22605 [QKV94209.1]
  HUT19_25165 [QKV94634.1]
  HUT19_06260 [QKV91397.1]
  HUT19_28700 [QKV95223.1]
  HUT19_38010 [QKV96781.1]
  HUT19_21065 [QKV93938.1]
  HUT19_25880 [QKV94755.1]
  HUT19_24910 [QKV94590.1]
  HUT19_10000 [QKV92034.1]
  HUT19_25175 [QKV94636.1]
  HUT19_22070 [QKV94113.1]
  HUT19_34065 [QKV96130.1]
  HUT19_24195 [QKV94475.1]
  HUT19_32210 [QKV95832.1]
  HUT19_24275 [QKV94490.1]
GT4
  HUT19_32350 [QKV97954.1]
  HUT19_31560 [QKV97934.1]
  HUT19_40150 [QKV97131.1]
  HUT19_22475 (MshA) [QKV94184.1]
  HUT19_32215 [QKV95833.1]
  HUT19_05975 [QKV91345.1]
  HUT19_21385 [QKV93993.1]
  HUT19_34100 [QKV96136.1]
  HUT19_13820 [QKV92694.1]
  HUT19_05970 [QKV91344.1]
  HUT19_29890 [QKV95425.1]
  HUT19_31660 [QKV95738.1]
  HUT19_16960 [QKV93240.1]
  HUT19_07530 [QKV91622.1]
  HUT19_28725 [QKV95228.1]
  HUT19_34140 [QKV96144.1]
  HUT19_04385 [QKV91070.1]
GT20
  HUT19_23280 [QKV94316.1]
GT28
  HUT19_37415 [QKV98060.1]
  HUT19_30205 (MurG) [QKV95481.1]
GT32
  HUT19_26835 [QKV94916.1]
GT32+GT2+GT62
  HUT19_26355 [QKV94833.1]
  HUT19_22595 [QKV94207.1]
GT35
  HUT19_12515 (GlgP) [QKV92471.1]
GT39
  HUT19_15105 [QKV92921.1]
GT51
  HUT19_25780 [QKV94739.1]
  HUT19_03865 [QKV90983.1]
  HUT19_21705 [QKV94050.1]
  HUT19_14410 [QKV92802.1]
  HUT19_20260 [QKV93803.1]
  HUT19_10035 [QKV92039.1]
GT81
  HUT19_23285 [QKV94317.1]
GT87
  HUT19_37695 [QKV96728.1]
  HUT19_28650 (fragment) [QKV95215.1]
GT119
  HUT19_30200 (FtsW) [QKV97912.1]
  HUT19_27255 (RodA) [QKV94987.1]
  HUT19_20020 [QKV93759.1]
GTnc
  HUT19_08375 [QKV91758.1]
  HUT19_25010 [QKV94609.1]
  HUT19_29105 [QKV95287.1]
PL8
  HUT19_36270 [QKV96492.1]
PL9
  HUT19_31050 [QKV95635.1]
PL12
  HUT19_34115 [QKV96139.1]
CE4
  HUT19_37430 [QKV98061.1]
  HUT19_25445 [QKV94680.1]
  HUT19_31040 [QKV95633.1]
CE4+GT2
  HUT19_14385 [QKV92797.1]
CE7
  HUT19_38595 [QKV96885.1]
CE9
  HUT19_23250 (NagA) [QKV94311.1]
CE14
  HUT19_14650 (McA) [QKV92842.1]
  HUT19_14040 (MshB) [QKV92735.1]
AA10
  HUT19_31855 [QKV95774.1]
  HUT19_25915 [QKV94761.1]
  HUT19_36925 [QKV96595.1]
CBM2
  HUT19_19460 [QKV93665.1]
CBM4
  HUT19_41780 (fragment) [QKV98250.1]
CBM6
  HUT19_03280 [QKV90881.1]
  HUT19_36150 [QKV96474.1]
CBM6+GH3
  HUT19_25335 [QKV94660.1]
CBM12+GH19
  HUT19_01720 [QKV90634.1]
CBM13
  HUT19_40685 [QKV97211.1]
  HUT19_35490 [QKV96357.1]
  HUT19_24335 [QKV94498.1]
  HUT19_34220 [QKV96156.1]
CBM35
  HUT19_23240 [QKV94309.1]
CBM48+GH13
  HUT19_09910 (TreZ) [QKV97521.1]
  HUT19_12480 (GlgX) [QKV97564.1]
  HUT19_12545 (GlgB) [QKV97567.1]
  HUT19_29505 (PulA) [QKV95354.1]
  HUT19_09870 (GlgX) [QKV92013.1]
CBM50
  HUT19_32935 [QKV95954.1]
CBM50+CBM50
  HUT19_40960 [QKV97256.1]
  HUT19_00260 [QKV90411.1]
CBMnc
  HUT19_04320 [QKV91059.1]
CBMnc+GH92
  HUT19_10210 [QKV92070.1]